# Chromatin organisation > nucleosome remodeling > other chromatin remodeling activities > SMARCAL1-like group > chromatin remodeling factor (SMARCAL1)

Organism: Marchantia polymorpha
Source: MapMan bin assignment (MapMan store resource 538)

Genes assigned to this bin (1):
- mapoly0113s0030

Identifier: 12.4.8.4.1
Parent bin: Chromatin organisation > nucleosome remodeling > other chromatin remodeling activities > SMARCAL1-like group
